Organism: Opitutus terrae PB90-1, genome GCF_000019965.1 (Verrucomicrobiota); 6 of 6 orthologous groups of one pathway present.

- GdhA, Glutamate dehydrogenase (COG0334; EC 1.4.1.2;EC 1.4.1.4): OTER_RS04130 (WP_012373644.1, 447 aa), OTER_RS18275 (WP_012376425.1, 424 aa)
- GlnA, Glutamine synthetase (COG0174; EC 6.3.1.2): OTER_RS23040 (WP_012377353.1, 344 aa)
- GltB1, Glutamate synthase domain 1 (COG0067; EC 1.4.1.13): OTER_RS04505 (WP_012373720.1, 1528 aa)
- GltB2, Glutamate synthase domain 2 (COG0069; EC 1.4.1.13): OTER_RS04505 (WP_012373720.1, 1528 aa)
- GltB3, Glutamate synthase domain 3 (COG0070; EC 1.4.1.13): OTER_RS04505 (WP_012373720.1, 1528 aa)
- GltD, NADPH-dependent glutamate synthase small chain (COG0493; EC 1.4.1.13): OTER_RS04510 (WP_012373721.1, 461 aa)

Pathway or system: Glutamine biosynthesis.
